4-aminobutanoate degradation in Arabis alpina

Class: Amino-acid degradation. Proteins placed by automatic annotation (unreviewed entries).

Member: succinate-semialdehyde dehydrogenase (NAD(+)) (EC 1.2.1.24); succinate-semialdehyde dehydrogenase [NAD(P)(+)] (EC 1.2.1.16). Genes: AALP_Aa2g244700 (A0A087HJP7)
  succinate semialdehyde + NAD(+) + H2O = succinate + NADH + 2 H(+) [RHEA:13217]
